Glycerol degradation via glycerol kinase pathway in Entamoeba dispar SAW760

Class: Polyol metabolism. Proteins placed by automatic annotation (unreviewed entries).

Other members. Genes: EDI_282670 (B0EGQ6)
